Organism: Trypanosoma rangeli SC58. Proteins placed by automatic annotation (unreviewed entries).

Sub-pathway: L-methionine from S-methyl-5-thio-alpha-D-ribose 1-phosphate
Step 1 of 6: S-methyl-5-thioribose-1-phosphate isomerase (EC 5.3.1.23). Genes: TRSC58_00575 (A0A061J9V1)
  5-(methylsulfanyl)-alpha-D-ribose 1-phosphate = 5-(methylsulfanyl)-D-ribulose 1-phosphate [RHEA:19989]

Pathway: L-methionine biosynthesis via salvage pathway (amino-acid biosynthesis) in Trypanosoma rangeli SC58.
